Organism: Mus musculus (translated from human by orthology)
Evidence: text mining, prediction, high-throughput screens or automatic expansion of pathway diagrams; not curated as such by hand

Text-mined or predicted regulation:
1. E2f4 (Transcription factor E2F4) regulates transcription of [this gene product] [HTRIdb, PAZAR, DoRothEA confidence D; PMID 17531812]
2. Transcription factors without a cited paper, each regulates transcription of [this gene product]: Cebpa, E2f1, Ets1, Fos, Foxa1, Gata3, Hnf4a, Prdm14, Runx1, Stat1, Tfap2c [PAZAR, DoRothEA confidence D]; Ctcf [ARACNe-GTEx, PAZAR, DoRothEA confidence D]; Elk4, Sp2 [ENCODE-proximal]; Gata2, Spi1 [HOCOMOCO, PAZAR, DoRothEA confidence C]

Target: Firrm
Identifier: Q3TQQ9
Protein name: FIGNL1-interacting regulator of recombination and mitosis